MapMan bin: Lipid metabolism > lipid degradation > phospholipase activities > phospholipase D activities > phospholipase D (PLD-delta)
Species: Setaria viridis
Database: MapMan bin assignment (PLAZA 5.0)
Identifier: 5.7.2.4.3
Parent bin: Lipid metabolism > lipid degradation > phospholipase activities > phospholipase D activities

Genes assigned to this bin (2):
- LOC117843879 (phospholipase D delta)
- LOC117844771 (phospholipase D delta)
